One subsystem of EMBL GEMs Lentzea guizhouensis DHS C013, a genome-scale metabolic model of Lentzea guizhouensis DHS C013: 51 reactions and 38 genes.
The model file names no subsystems; reactions are grouped by the subsystem or pathway that their identifiers have in BiGG, VMH, KEGG or MetaCyc, so a group may be only a fragment of its pathway.

- Butanoyl-CoA + FAD ⇌ Crotonoyl-CoA + FADH2 in the cytosol. Acyl-CoA dehydrogenase (butanoyl-CoA) (EC 1.3.99.3), encoded by WP_065913274.1 or WP_065915627.1 or WP_065918665.1 or WP_065918793.1 or WP_065919373.1 or WP_065919751.1 or WP_083268470.1.
- (S)-3-Hydroxybutanoyl-CoA ⇌ Crotonoyl-CoA + H2O in the cytosol. 3-hydroxyacyl-CoA dehydratase (3-hydroxybutanoyl-CoA) (EC 4.2.1.55), encoded by WP_065913304.1 or WP_065915921.1 or WP_065916548.1 or WP_065917361.1 or WP_065919377.1 or WP_065919402.1.
- FAD + Hexanoyl-CoA (n-C6:0CoA) ⇌ FADH2 + Trans-Hex-2-enoyl-CoA in the cytosol. Acyl-CoA dehydrogenase (hexanoyl-CoA) (EC 1.3.99.3), encoded by WP_065913274.1 or WP_065915627.1 or WP_065918665.1 or WP_065918793.1 or WP_065919373.1 or WP_065919751.1 or WP_083268470.1.
- (S)-3-Hydroxyhexanoyl-CoA ⇌ H2O + Trans-Hex-2-enoyl-CoA in the cytosol. 3-hydroxyacyl-CoA dehydratase (3-hydroxyhexanoyl-CoA) (EC 4.2.1.74), encoded by WP_065913304.1 or WP_065915921.1 or WP_065916548.1 or WP_065917361.1 or WP_065919377.1 or WP_065919402.1.
- FAD + Octanoyl-CoA (n-C8:0CoA) ⇌ FADH2 + Trans-Oct-2-enoyl-CoA in the cytosol. Acyl-CoA dehydrogenase (octanoyl-CoA) (EC 1.3.99.3), encoded by WP_065913274.1 or WP_065915627.1 or WP_065918665.1 or WP_065918793.1 or WP_065919373.1 or WP_065919751.1 or WP_083268470.1.
- (S)-3-Hydroxyoctanoyl-CoA ⇌ H2O + Trans-Oct-2-enoyl-CoA in the cytosol. 3-hydroxyacyl-CoA dehydratase (3-hydroxyoctanoyl-CoA) (EC 4.2.1.74), encoded by WP_065913304.1 or WP_065915921.1 or WP_065916548.1 or WP_065917361.1 or WP_065919377.1 or WP_065919402.1.
- Dodecanoyl-CoA (n-C12:0CoA) + FAD → Trans-Dodec-2-enoyl-CoA + FADH2 in the cytosol. Acyl-CoA dehydrogenase (dodecanoyl-CoA) (EC 1.3.99.3), encoded by WP_065913274.1 or WP_065915627.1 or WP_065918665.1 or WP_065918793.1 or WP_065919373.1 or WP_065919751.1 or WP_083268470.1.
- (S)-3-Hydroxydodecanoyl-CoA ⇌ Trans-Dodec-2-enoyl-CoA + H2O in the cytosol. 3-hydroxyacyl-CoA dehydratase (3-hydroxydodecanoyl-CoA) (EC 4.2.1.74), encoded by WP_065913304.1 or WP_065915921.1 or WP_065916548.1 or WP_065917361.1 or WP_065919377.1 or WP_065919402.1.
- FAD + Tetradecanoyl-CoA (n-C14:0CoA) ⇌ FADH2 + Trans-Tetradec-2-enoyl-CoA in the cytosol. Acyl-CoA dehydrogenase (tetradecanoyl-CoA) (EC 1.3.99.3), encoded by WP_065913274.1 or WP_065915627.1 or WP_065918665.1 or WP_065918793.1 or WP_065919373.1 or WP_065919751.1 or WP_083268470.1.
- Tetradecenoyl-CoA (n-C14:1CoA) ⇌ Trans-Tetradec-2-enoyl-CoA in the cytosol. 3-cis-2-trans-enoyl-CoA isomerase (EC 5.3.3.8), encoded by WP_065915921.1 or WP_065916548.1 or WP_065917361.1 or WP_065919377.1 or WP_065919402.1.
- (S)-3-Hydroxytetradecanoyl-CoA ⇌ H2O + Trans-Tetradec-2-enoyl-CoA in the cytosol. 3-hydroxyacyl-CoA dehydratase (3-hydroxytetradecanoyl-CoA) (EC 4.2.1.74), encoded by WP_065913304.1 or WP_065915921.1 or WP_065916548.1 or WP_065917361.1 or WP_065919377.1 or WP_065919402.1.
- FAD + Stearoyl-CoA (n-C18:0CoA) ⇌ FADH2 + Trans-Octadec-2-enoyl-CoA in the cytosol. Acyl-CoA dehydrogenase (octadecanoyl-CoA), encoded by WP_065913274.1 or WP_065915627.1 or WP_065918665.1 or WP_065918793.1 or WP_065919373.1 or WP_065919751.1 or WP_083268470.1.
- Octadecenoyl-CoA (n-C18:1CoA) ⇌ Trans-Octadec-2-enoyl-CoA in the cytosol. 3-cis-2-trans-enoyl-CoA isomerase (EC 5.3.3.8), encoded by WP_065915921.1 or WP_065916548.1 or WP_065917361.1 or WP_065919377.1 or WP_065919402.1.
- (S)-3-Hydroxyoctadecanoyl-CoA ⇌ H2O + Trans-Octadec-2-enoyl-CoA in the cytosol. 3-hydroxyacyl-CoA dehydratase (3-hydroxyoctadecanoyl-CoA) (EC 4.2.1.134), encoded by WP_065913304.1 or WP_065915921.1 or WP_065916548.1 or WP_065917361.1 or WP_065919377.1 or WP_065919402.1.
- Hexadecenoyl-CoA (n-C16:1CoA) ⇌ Trans-Hexadec-2-enoyl-CoA in the cytosol. 3-cis-2-trans-enoyl-CoA isomerase (EC 5.3.3.8), encoded by WP_065915921.1 or WP_065916548.1 or WP_065917361.1 or WP_065919377.1 or WP_065919402.1.
- FAD + Palmitoyl-CoA (n-C16:0CoA) ⇌ FADH2 + Trans-Hexadec-2-enoyl-CoA in the cytosol. Acyl-CoA dehydrogenase (hexadecanoyl-CoA) (EC 1.3.99.3), encoded by WP_065913274.1 or WP_065915627.1 or WP_065918665.1 or WP_065918793.1 or WP_065919373.1 or WP_065919751.1 or WP_083268470.1.
- (S)-3-Hydroxyhexadecanoyl-CoA ⇌ H2O + Trans-Hexadec-2-enoyl-CoA in the cytosol. 3-hydroxyacyl-CoA dehydratase (3-hydroxyhexadecanoyl-CoA) (EC 4.2.1.74), encoded by WP_065913304.1 or WP_065915921.1 or WP_065916548.1 or WP_065917361.1 or WP_065919377.1 or WP_065919402.1.
- 2 Acetyl-CoA ⇌ Acetoacetyl-CoA + CoA in the cytosol. Acetyl-CoA C-acetyltransferase (EC 2.3.1.9), encoded by WP_065913236.1 or WP_065913303.1 or WP_065914762.1 or WP_065915321.1 or WP_065915611.1 or WP_065916513.1 or WP_065916946.1 or WP_065919160.1 or WP_065919389.1 or WP_065919420.1 or WP_065919857.1.
- Acetoacetyl-CoA + H+ + NADH ⇌ (S)-3-Hydroxybutanoyl-CoA + NAD+ in the cytosol. 3-hydroxyacyl-CoA dehydrogenase (acetoacetyl-CoA) (EC 1.1.1.35), encoded by WP_065913304.1 or WP_065916508.1 or WP_065918876.1 or WP_071812573.1.
- (S)-3-Hydroxybutanoyl-CoA + NAD+ → Acetoacetyl-CoA + H+ + NADH in the cytosol. 3-hydroxyacyl-CoA dehydrogenase (acetoacetyl-CoA) (EC 1.1.1.35), encoded by WP_065913304.1 or WP_065915455.1.
- Acetoacetyl-CoA + CoA → 2 Acetyl-CoA in the cytosol. 3-ketoacyl-CoA thiolase (EC 2.3.1.9), encoded by WP_065914762.1 or WP_065915611.1 or WP_065919160.1 or WP_065919397.1.
- Acetyl-CoA + Butanoyl-CoA ⇌ 3-Oxohexanoyl-CoA + CoA in the cytosol. Acetyl-CoA C-acyltransferase (butanoyl-CoA) (r) (EC 2.3.1.9), encoded by WP_065913303.1 or WP_065914762.1 or WP_065915611.1 or WP_065916946.1 or WP_065919160.1 or WP_065919857.1.
- 3-Oxohexanoyl-CoA + H+ + NADH ⇌ (S)-3-Hydroxyhexanoyl-CoA + NAD+ in the cytosol. 3-hydroxyacyl-CoA dehydrogenase (3-oxohexanoyl-CoA) (EC 1.1.1.35), encoded by WP_065913304.1 or WP_065916508.1 or WP_065918876.1 or WP_071812573.1.
- (S)-3-Hydroxyhexanoyl-CoA + NAD+ → 3-Oxohexanoyl-CoA + H+ + NADH in the cytosol. 3-hydroxyacyl-CoA dehydrogenase (3-oxohexanoyl-CoA) (EC 1.1.1.35), encoded by WP_065913304.1 or WP_065915455.1.
- Acetyl-CoA + Hexanoyl-CoA (n-C6:0CoA) ⇌ 3-Oxooctanoyl-CoA + CoA in the cytosol. Acetyl-CoA C-acyltransferase (hexanoyl-CoA) (r) (EC 2.3.1.9), encoded by WP_065913303.1 or WP_065914762.1 or WP_065915611.1 or WP_065916946.1 or WP_065919160.1 or WP_065919857.1.
- 3-Oxooctanoyl-CoA + H+ + NADH ⇌ (S)-3-Hydroxyoctanoyl-CoA + NAD+ in the cytosol. 3-hydroxyacyl-CoA dehydrogenase (3-oxooctanoyl-CoA) (EC 1.1.1.35), encoded by WP_065913304.1 or WP_065916508.1 or WP_065918876.1 or WP_071812573.1.
- (S)-3-Hydroxyoctanoyl-CoA + NAD+ → 3-Oxooctanoyl-CoA + H+ + NADH in the cytosol. 3-hydroxyacyl-CoA dehydrogenase (3-oxooctanoyl-CoA) (EC 1.1.1.35), encoded by WP_065913304.1 or WP_065915455.1.
- Acetyl-CoA + Octanoyl-CoA (n-C8:0CoA) ⇌ 3-Oxodecanoyl-CoA + CoA in the cytosol. Acetyl-CoA C-acyltransferase (octanoyl-CoA) (r) (EC 2.3.1.9), encoded by WP_065913303.1 or WP_065914762.1 or WP_065915611.1 or WP_065916946.1 or WP_065919160.1 or WP_065919857.1.
- 3-Oxodecanoyl-CoA + H+ + NADH ⇌ (S)-3-Hydroxydecanoyl-CoA + NAD+ in the cytosol. 3-hydroxyacyl-CoA dehydrogenase (3-oxodecanoyl-CoA) (EC 1.1.1.35), encoded by WP_065913304.1 or WP_065916508.1 or WP_065918876.1 or WP_071812573.1.
- (S)-3-Hydroxydecanoyl-CoA ⇌ Trans-Dec-2-enoyl-CoA + H2O in the cytosol. 3-hydroxyacyl-CoA dehydratase (3-hydroxydecanoyl-CoA) (EC 4.2.1.74), encoded by WP_065913304.1 or WP_065915921.1 or WP_065916548.1 or WP_065917361.1 or WP_065919377.1 or WP_065919402.1.
- Decanoyl-CoA (n-C10:0CoA) + FAD ⇌ Trans-Dec-2-enoyl-CoA + FADH2 in the cytosol. Acyl-CoA dehydrogenase (decanoyl-CoA) (EC 1.3.99.3), encoded by WP_065913274.1 or WP_065915627.1 or WP_065918665.1 or WP_065918793.1 or WP_065919373.1 or WP_065919751.1 or WP_083268470.1.
- (S)-3-Hydroxydecanoyl-CoA + NAD+ → 3-Oxodecanoyl-CoA + H+ + NADH in the cytosol. 3-hydroxyacyl-CoA dehydrogenase (3-oxodecanoyl-CoA) (EC 1.1.1.35), encoded by WP_065913304.1 or WP_065915455.1.
- Acetyl-CoA + Dodecanoyl-CoA (n-C12:0CoA) ⇌ 3-Oxotetradecanoyl-CoA + CoA in the cytosol. Acetyl-CoA C-acyltransferase (dodecanoyl-CoA) (r) (EC 2.3.1.9), encoded by WP_065913303.1 or WP_065914762.1 or WP_065915611.1 or WP_065916946.1 or WP_065919160.1 or WP_065919857.1.
- 3-Oxotetradecanoyl-CoA + H+ + NADH ⇌ (S)-3-Hydroxytetradecanoyl-CoA + NAD+ in the cytosol. 3-hydroxyacyl-CoA dehydrogenase (3-oxotetradecanoyl-CoA) (EC 1.1.1.35), encoded by WP_065913304.1 or WP_065916508.1 or WP_065918876.1 or WP_071812573.1.
- (S)-3-Hydroxytetradecanoyl-CoA + NAD+ → 3-Oxotetradecanoyl-CoA + H+ + NADH in the cytosol. 3-hydroxyacyl-CoA dehydrogenase (3-oxotetradecanoyl-CoA) (EC 1.1.1.35), encoded by WP_065913304.1 or WP_065915455.1.
- Acetyl-CoA + Tetradecanoyl-CoA (n-C14:0CoA) ⇌ 3-Oxohexadecanoyl-CoA + CoA in the cytosol. Acetyl-CoA C-acyltransferase (tetradecanoyl-CoA) (r) (EC 2.3.1.9), encoded by WP_065913303.1 or WP_065914762.1 or WP_065915611.1 or WP_065916946.1 or WP_065919160.1 or WP_065919857.1.
- 3-Oxohexadecanoyl-CoA + H+ + NADH ⇌ (S)-3-Hydroxyhexadecanoyl-CoA + NAD+ in the cytosol. 3-hydroxyacyl-CoA dehydrogenase (3-oxohexadecanoyl-CoA) (EC 1.1.1.35), encoded by WP_065913304.1 or WP_065916508.1 or WP_065918876.1 or WP_071812573.1.
- (S)-3-Hydroxyhexadecanoyl-CoA + NAD+ → 3-Oxohexadecanoyl-CoA + H+ + NADH in the cytosol. 3-hydroxyacyl-CoA dehydrogenase (3-oxohexadecanoyl-CoA) (EC 1.1.1.35), encoded by WP_065913304.1 or WP_065915455.1.
- 3-Oxooctadecanoyl-CoA + CoA ⇌ Acetyl-CoA + Palmitoyl-CoA (n-C16:0CoA) in the cytosol. Acetyl-CoA acyltransferase (hexadecanoyl-CoA), (r), encoded by WP_065913303.1 or WP_065914762.1 or WP_065915611.1 or WP_065916946.1 or WP_065919160.1 or WP_065919397.1 or WP_065919857.1.
- Acetyl-CoA + ATP + Bicarbonate → ADP + H+ + Malonyl-CoA + Phosphate in the cytosol. Acetyl-CoA carboxylase (EC 6.4.1.2), no gene assigned.
- Acyl carrier protein + Malonyl-CoA ⇌ CoA + Malonyl-[acyl-carrier protein] in the cytosol. Malonyl-CoA-ACP transacylase (EC 2.3.1.86), encoded by WP_065920156.1 or (WP_053737712.1 and WP_065920156.1).
- Acetyl-ACP + H+ + Malonyl-[acyl-carrier protein] → Acyl carrier protein + Acetoacetyl-ACP + CO2 in the cytosol. Beta-ketoacyl-ACP synthase (EC 2.3.1.86), encoded by WP_065913515.1 or WP_065918051.1 or WP_065918083.1 or WP_065919957.1 or WP_065920681.1.
- Acyl carrier protein + Acetyl-CoA ⇌ Acetyl-ACP + CoA in the cytosol. Acetyl-CoA ACP transacylase (EC 2.3.1.86), encoded by WP_065913515.1 or WP_065918083.1 or WP_065920681.1 or (WP_065918089.1 and WP_065920681.1).
- Acetyl-CoA + H+ + Malonyl-[acyl-carrier protein] → Acetoacetyl-ACP + CO2 + CoA in the cytosol. Beta-ketoacyl-ACP synthase (2) (EC 2.3.1.180), encoded by WP_065913515.1 or WP_065918083.1 or WP_065920681.1.
- Dodecanoyl-ACP (n-C12:0ACP) + 2 H+ + Malonyl-[acyl-carrier protein] + NADPH → (R)-3-Hydroxytetradecanoyl-[acyl-carrier protein] + Acyl carrier protein + CO2 + NADP+ in the cytosol. 3-hydroxy-myristoyl-ACP synthesis, encoded by WP_065913515.1 and WP_065918092.1.
- H+ + Malonyl-[acyl-carrier protein] → Acetyl-ACP + CO2 in the cytosol. Malonyl-ACP decarboxylase (EC 4.1.1.87), encoded by WP_065913515.1 or WP_065918083.1 or WP_065920681.1.
- 3-Oxododecanoyl-CoA + CoA → Acetyl-CoA + Decanoyl-CoA (n-C10:0CoA) in the cytosol. Acetyl-CoA C-acyltransferase (decanoyl-CoA) (r) (EC 2.3.1.9), encoded by WP_065913303.1 or WP_065914762.1 or WP_065915611.1 or WP_065916946.1 or WP_065919160.1 or WP_065919857.1.
- 3-Oxododecanoyl-CoA + H+ + NADH ⇌ (S)-3-Hydroxydodecanoyl-CoA + NAD+ in the cytosol. 3-hydroxyacyl-CoA dehydrogenase (3-oxododecanoyl-CoA) (EC 1.1.1.35), encoded by WP_065913304.1 or WP_065916508.1 or WP_065918876.1 or WP_071812573.1.
- (S)-3-Hydroxydodecanoyl-CoA + NAD+ → 3-Oxododecanoyl-CoA + H+ + NADH in the cytosol. 3-hydroxyacyl-CoA dehydrogenase (3-oxododecanoyl-CoA) (EC 1.1.1.35), encoded by WP_065913304.1 or WP_065915455.1.
- 3-Oxooctadecanoyl-CoA + H+ + NADH ⇌ (S)-3-Hydroxyoctadecanoyl-CoA + NAD+ in the cytosol. 3-hydroxyacyl-CoA dehydrogenase (3-oxooctadecanoyl-CoA), peroxisomal (EC 1.1.1.35), encoded by WP_065913304.1 or WP_065916508.1 or WP_065918876.1 or WP_071812573.1.
- (S)-3-Hydroxyoctadecanoyl-CoA + NAD+ → 3-Oxooctadecanoyl-CoA + H+ + NADH in the cytosol. 3-hydroxyacyl-CoA dehydrogenase (3-oxooctadecanoyl-CoA) (EC 1.1.1.35), encoded by WP_065913304.1.

Genes: WP_065913236.1, WP_065913303.1, WP_065914762.1, WP_065915321.1, WP_065915611.1, WP_065916513.1, WP_065916946.1, WP_065919160.1, WP_065919389.1, WP_065919420.1, WP_065919857.1, WP_065919397.1, WP_065913274.1, WP_065915627.1, WP_065918665.1, WP_065918793.1, WP_065919373.1, WP_065919751.1, WP_083268470.1, WP_065913515.1, WP_065918083.1, WP_065920681.1, WP_065918089.1, WP_065915921.1, WP_065916548.1, WP_065917361.1, WP_065919377.1, WP_065919402.1, WP_065913304.1, WP_065916508.1, WP_065918876.1, WP_071812573.1, WP_065915455.1, WP_065918051.1, WP_065919957.1, WP_065918092.1, WP_065920156.1, WP_053737712.1

Subsystem: Membrane Lipid Metabolism